Galactose metabolism in unclassified Muribaculaceae (metagenomic species pangenome msp_0836)
Subsystem of Gut microbiome atlas model msp_0836, a genome-scale metabolic model of unclassified Muribaculaceae (metagenomic species pangenome msp_0836). It holds 19 reactions.
The model file names no subsystems; reactions are grouped by the subsystem or pathway that their identifiers have in BiGG, VMH, KEGG or MetaCyc, so a group may be only a fragment of its pathway.

reaction | equation | compartment | EC | gene rule | PMID
rxn00214: UDPglucose 4-epimerase | UDP-glucose ⇌ UDP-galactose | cytosol | 5.1.3.2 | - | -
rxn00358: UDP-D-galactopyranose furanomutase | UDP-galactose ⇌ UDP-D-galacto-1,4-furanose | cytosol | 5.4.99.9 | - | -
rxn00819: Galactosylglycerol galactohydrolase | H2O + Galactosylglycerol → Glycerol + Galactose | cytosol | 3.2.1.22 | - | -
rxn00808: ATP:D-galactose 1-phosphotransferase | ATP + Galactose → ADP + D-Galactose 1-phosphate | cytosol | 2.7.1.6 | - | -
rxn00890: 1-alpha-D-Galactosyl-myo-inositol galactohydrolase | H2O + Galactinol → Galactose + L-Inositol | cytosol | 3.2.1.22 | - | -
rxn00977: Epimelibiose galactohydrolase | H2O + Epimelibiose → Galactose + D-Mannose | cytosol | 3.2.1.22 | - | -
rxn02093: Melibiitol galactohydrolase | H2O + Melibiitol → Galactose + Sorbitol | cytosol | 3.2.1.22 | - | -
rxn02314: ATP:D-tagatose-6-phosphate 1-phosphotransferase | ATP + D-Tagatose 6-phosphate → ADP + D-Tagatose 1,6-biphosphate | cytosol | 2.7.1.11, 2.7.1.144, 2.7.1.145, 2.7.1.56 | - | -
rxn02317: ITP:D-Tagatose 6-phosphate 1-phosphotransferase | ITP + D-Tagatose 6-phosphate ⇌ IDP + D-Tagatose 1,6-biphosphate | cytosol | 2.7.1.11 | - | -
rxn02315: CTP:D-Tagatose 6-phosphate 1-phosphotransferase | CTP + D-Tagatose 6-phosphate → CDP + D-Tagatose 1,6-biphosphate | cytosol | 2.7.1.11 | - | -
rxn02316: UTP:D-Tagatose 6-phosphate 1-phosphotransferase | UTP + D-Tagatose 6-phosphate → UDP + D-Tagatose 1,6-biphosphate | cytosol | 2.7.1.11 | - | -
rxn02596: a-galactosidase (stachyose) | H2O + Stachyose → Galactose + Melitose | cytosol | 3.2.1.22 | - | -
rxn00818: Raffinose galactohydrolase | H2O + Melitose → Sucrose + Galactose | cytosol | 3.2.1.22 | - | -
rxn00575: alpha-D-Glucoside glucohydrolase | H2O + Sucrose → D-Glucose + D-Fructose | cytosol | 3.2.1.20, 3.2.1.26, 3.2.1.48 | - | -
rxn01737: Raffinose fructohydrolase | H2O + Melitose → D-Fructose + Melibiose | cytosol | 3.2.1.26 | - | -
rxn00817: alpha-D-Glucoside glucohydrolase | H2O + Melibiose → D-Glucose + Galactose | cytosol | 3.2.1.20, 3.2.1.22 | - | -
rxn02597: Stachyose fructohydrolase | H2O + Stachyose → D-Fructose + Manninotriose | cytosol | 3.2.1.26 | - | -
rxn03838 | H2O + Manninotriose → Galactose + Melibiose | cytosol | 3.2.1.22 | - | -
rxn11878: Protein-N(pai)-phosphohistidine:N-Acetyl-D-galactosamine | H+ + N-Acetyl-D-chondrosamine + Protein N-pros-phosphohistidine → N-Acetyl-D-galactosamine 6-phosphate + Protein histidine | cytosol | 2.7.1.69 | - | -